# Protein homeostasis > ubiquitin-proteasome system > 26S proteasome > 19S regulatory particle

Organism: Cenchrus purpureus
Source: MapMan bin assignment (PLAZA 5.0)

Protein homeostasis > ubiquitin-proteasome system > 26S proteasome > 19S regulatory particle > ATPase components (24):
- GWHGAORA005774
- GWHGAORA015765
- GWHGAORA015793
- GWHGAORA016995
- GWHGAORA017150
- GWHGAORA018962
- GWHGAORA023696
- GWHGAORA025541
- GWHGAORA025644
- GWHGAORA029548
- GWHGAORA029616
- GWHGAORA050041
- GWHGAORA051655
- GWHGAORA053278
- GWHGAORA053421
- GWHGAORA055660
- GWHGAORA056898
- GWHGAORA056948
- GWHGAORA058755
- GWHGAORA058789
- GWHGAORA059183
- GWHGAORA061051
- GWHGAORA061221
- GWHGAORA064848

Protein homeostasis > ubiquitin-proteasome system > 26S proteasome > 19S regulatory particle > non-ATPase components (47):
- GWHGAORA012227
- GWHGAORA026904
- GWHGAORA033067
- GWHGAORA064708
- GWHGAORA021518
- GWHGAORA012689
- GWHGAORA055273
- GWHGAORA015305
- GWHGAORA012234
- GWHGAORA021593
- GWHGAORA020588
- GWHGAORA034750
- GWHGAORA063011
- GWHGAORA037961
- GWHGAORA037964
- GWHGAORA062915
- GWHGAORA063065
- GWHGAORA059708
- GWHGAORA020840
- GWHGAORA050226
- GWHGAORA061785
- GWHGAORA039076
- GWHGAORA062904
- GWHGAORA065334
- GWHGAORA022840
- GWHGAORA028665
- GWHGAORA021606
- GWHGAORA050227
- GWHGAORA036131
- GWHGAORA063030
- GWHGAORA048427
- GWHGAORA052655
- GWHGAORA041890
- GWHGAORA004108
- GWHGAORA037260
- GWHGAORA022516
- GWHGAORA014526
- GWHGAORA007380
- GWHGAORA028521
- GWHGAORA037341
- GWHGAORA058321
- GWHGAORA021500
- GWHGAORA024290
- GWHGAORA003000
- GWHGAORA034759
- GWHGAORA062182
- GWHGAORA062108

Identifier: 19.2.5.2
Parent bin: Protein homeostasis > ubiquitin-proteasome system > 26S proteasome
Child terms with annotated genes: Protein homeostasis > ubiquitin-proteasome system > 26S proteasome > 19S regulatory particle > ATPase components (24); Protein homeostasis > ubiquitin-proteasome system > 26S proteasome > 19S regulatory particle > non-ATPase components (47)
